# Protein modification > phosphorylation > protein aspartate phosphatase superfamily > FCP phosphatase families > subcluster I phosphatase

Organism: Cenchrus purpureus
Source: MapMan bin assignment (PLAZA 5.0)

Genes assigned to this bin (1):
- GWHGAORA019670

Identifier: 18.4.26.1.7
Parent bin: Protein modification > phosphorylation > protein aspartate phosphatase superfamily > FCP phosphatase families
